Cell wall organisation > hemicellulose > heteromannan > biosynthesis > galactoglucomannan galactosyltransferase (MUCI10)
Panicum hallii, MapMan bin assignment (PLAZA 5.0)

Identifier: 21.2.3.1.3
Parent bin: Cell wall organisation > hemicellulose > heteromannan > biosynthesis

Genes assigned to this bin (4):
- Pahal.1G376400
- Pahal.8G202000
- Pahal.8G202100
- Pahal.8G202500
